Disease: Kabuki Syndrome 2
Species: Mus musculus
Database: Rat Genome Database disease ontology annotations
Identifier: DOID:9007875
Synonyms: KABUK2; KABUKI SYNDROME - KDM6A; KDM6A-RELATED CONDITION
Parent terms: is a Kabuki syndrome
Evidence codes: ISO sequence orthology

Genes annotated directly (1):
- Kdm6a (lysine (K)-specific demethylase 6A): ISO from OMIM; ISO from ClinVar PMID:11261516
